FMN biosynthesis in Nonomuraea mesophila

Class: Cofactor biosynthesis. Proteins placed by automatic annotation (unreviewed entries).

Sub-pathway: FMN from riboflavin (ATP route)
Step 1 of 1: riboflavin kinase (EC 2.7.1.26); FAD synthase (EC 2.7.7.2). Genes: E1295_12960 (A0A4R5FSP1)
  riboflavin + ATP = FMN + ADP + H(+) [RHEA:14357]
  FMN + ATP + H(+) = FAD + diphosphate [RHEA:17237]
